One subsystem of EMBL GEMs Herbaspirillum hiltneri N3, a genome-scale metabolic model of Herbaspirillum hiltneri N3: 8 reactions and 15 genes.
The model file names no subsystems; reactions are grouped by the subsystem or pathway that their identifiers have in BiGG, VMH, KEGG or MetaCyc, so a group may be only a fragment of its pathway.

- L-Alanine <=> D-Alanine in the cytosol. Alanine racemase (EC 5.1.1.1), encoded by WP_053197585.1.
- D-Alanine + FAD + H2O => FADH2 + Ammonium + Pyruvate in the cytosol. D-Amino acid dehydrogenase (EC 1.4.99.1), encoded by WP_053198438.1.
- 2-Oxoglutarate + L-Alanine <=> L-Glutamate + Pyruvate in the cytosol. L-alanine transaminase (EC 2.6.1.2), encoded by WP_053195536.1 or WP_053195747.1 or WP_053197244.1 or WP_053198906.1.
- 2-Oxoglutarate + L-Aspartate <=> L-Glutamate + Oxaloacetate in the cytosol. Aspartate transaminase (EC 2.6.1.1), encoded by WP_053197244.1 or WP_053197292.1 or WP_053197876.1 or WP_083457948.1.
- 4-Phospho-L-aspartate + H+ + NADPH => L-Aspartate 4-semialdehyde + NADP+ + Phosphate in the cytosol. Aspartate semialdehyde dehydrogenase  irreversible (EC 1.2.1.11), encoded by WP_053201403.1.
- L-Asparagine + H2O => L-Aspartate + Ammonium in the cytosol. L-asparaginase (EC 3.5.1.38), encoded by WP_053195068.1 or WP_053195241.1 or WP_053199185.1 or WP_053199530.1.
- L-Aspartate + H2O + O2 => Hydrogen peroxide + Ammonium + Oxaloacetate in the cytosol. L-aspartate oxidase (EC 1.4.3.2), encoded by WP_053197713.1.
- L-Asparagine + H2O => L-Aspartate + Ammonium in the periplasm. L-asparaginase (EC 3.5.1.38), encoded by WP_053195068.1 or WP_053195241.1.

Subsystem: Alanine and Aspartate Metabolism